# Polyketide sugar unit biosynthesis - Vibrio crassostreae
KEGG pathway vcra00523
Organism: Vibrio crassostreae (Prokaryotes > Bacteria > other Gammaproteobacteria > Vibrio)
The steps and any description are KEGG's general ones. This genome's genes are matched to them by orthology.
Class: Metabolism > Metabolism of terpenoids and polyketides

## dTDP-L-Rha biosynthesis, Glc-1P => dTDP-L-Rha (module M00793, complete in this genome)
Step 1: D-Glucose 1-phosphate => dTDP-glucose. dTTP + D-Glucose 1-phosphate <=> Diphosphate + dTDP-glucose (R02328, EC 2.7.7.24). Catalysed by glucose-1-phosphate thymidylyltransferase: rfbA (IS519_09445).
Step 2: dTDP-glucose => dTDP-4-oxo-6-deoxy-D-glucose. dTDP-glucose <=> dTDP-4-oxo-6-deoxy-D-glucose + H2O (R06513, EC 4.2.1.46). Catalysed by dTDP-glucose 4,6-dehydratase: rfbB (IS519_09450).
Step 3: dTDP-4-oxo-6-deoxy-D-glucose <=> dTDP-4-dehydro-beta-L-rhamnose (R06514, EC 5.1.3.13). Catalysed by dTDP-4-dehydrorhamnose 3,5-epimerase: rfbC (IS519_09435).
Step 4: dTDP-4-dehydro-beta-L-rhamnose => dTDP-L-rhamnose. dTDP-L-rhamnose + NADP+ <=> dTDP-4-dehydro-beta-L-rhamnose + NADPH + H+ (R02777, EC 1.1.1.133). Catalysed by dTDP-4-dehydrorhamnose reductase: rfbD (IS519_09440).

## Modules complete in this genome
- dTDP-L-Rha biosynthesis, Glc-1P => dTDP-L-Rha (M00793)
